One subsystem of Path2Models BMID000000140689, a genome-scale metabolic model of Uncultured termite group 1 bacterium phylotype Rs-D17: 9 reactions and 7 genes.
The model assigns no subsystems; reactions are grouped by the KEGG pathway of their KEGG reaction, so a group may be only a fragment of its pathway. Arrows are two-way because the pipeline did not curate directions.

reaction | equation | compartment | EC | gene rule | PMID
pyridoxine 5'-phosphate synthase | H(+) + 2 H2O + pyridoxine 5'-phosphate(2-) + phosphate ⇌ 3-ammonio-2-oxopropyl phosphate(1-) + 1-deoxy-D-xylulose 5-phosphate(2-) | intracellular | 2.6.99.2 | TGRD_211 or MetaCyc_GJAD_228_MONOMER | -
R07406 | 2 H(+) + (2S)-2-amino-3-oxo-4-(phosphonatooxy)butanoate ⇌ 3-ammonio-2-oxopropyl phosphate(1-) + CO(2) | intracellular | 1.1.1.262 | - | -
Pyridoxine 5-phosphate:oxygen oxidoreductase | dioxygen + pyridoxine 5'-phosphate(2-) ⇌ pyridoxal 5'-phosphate + hydrogen peroxide | intracellular | 1.4.3.5 | - | -
O-Phospho-4-hydroxy-L-threonine phospho-lyase (adding water) | H2O + 4-(phosphonooxy)-L-threonine ⇌ 4-hydroxy-L-threonine + phosphate | intracellular | 4.2.3.1 | TGRD_034 | -
NAD-dependent threonine 4-phosphate dehydrogenase | 2 H(+) + NADH(2-) + (2S)-2-amino-3-oxo-4-(phosphonatooxy)butanoate ⇌ 4-(phosphonooxy)-L-threonine + NAD(+) | intracellular | 1.1.1.262 | TGRD_154 | -
Pyridoxal:NAD+ 4-oxidoreductase | H(+) + NADH(2-) + 4-pyridoxolactone ⇌ pyridoxal + NAD(+) | intracellular | 1.1.1.107 | MetaCyc_GJAD_597_MONOMER or MetaCyc_GJAD_646_MONOMER | -
4-phospho-D-erythronate:NAD+ 2-oxidoreductase | H(+) + NADH(2-) + (R)-3-hydroxy-2-oxo-4-(phosphonatoooxy)butanoate ⇌ 4-O-phosphonato-D-erythronate(3-) + NAD(+) | intracellular | 1.1.1.290 | - | -
D-erythrose 4-phosphate:NAD+ oxidoreductase | H2O + D-erythrose 4-phosphate(2-) + NAD(+) ⇌ 2 H(+) + NADH(2-) + 4-O-phosphonato-D-erythronate(3-) | intracellular | 1.2.1.72 | MetaCyc_GJAD_162_MONOMER | -
O-Phospho-4-hydroxy-L-threonine:2-oxoglutarate aminotransferase | 2-oxoglutarate + 4-(phosphonooxy)-L-threonine ⇌ (R)-3-hydroxy-2-oxo-4-(phosphonatoooxy)butanoate + L-glutamate | intracellular | 2.6.1.52 | - | -

Subsystem: Vitamin B6 metabolism